A KEGG organism pathway
Organism: Pseudomonas asgharzadehiana (Prokaryotes > Bacteria > other Gammaproteobacteria > Pseudomonas)
Projected from a reference pathway through KEGG orthologs, so not all of it need apply to this organism.

Reaction sequence 1:
Step 1: Pantothenate => D-4'-Phosphopantothenate. ATP + Pantothenate <=> ADP + D-4'-Phosphopantothenate (R03018, EC 2.7.1.33). Catalysed by type III pantothenate kinase: KSS96_25880.
Step 2: D-4'-Phosphopantothenate => (R)-4'-Phosphopantothenoyl-L-cysteine. CTP + D-4'-Phosphopantothenate + L-Cysteine <=> CMP + Diphosphate + (R)-4'-Phosphopantothenoyl-L-cysteine (R04231, EC 6.3.2.5). Catalysed by phosphopantothenoylcysteine decarboxylase / phosphopantothenate---cysteine ligase: coaBC (KSS96_00110).
Step 3: (R)-4'-Phosphopantothenoyl-L-cysteine => Pantetheine 4'-phosphate. (R)-4'-Phosphopantothenoyl-L-cysteine <=> Pantetheine 4'-phosphate + CO2 (R03269, EC 4.1.1.36). Catalysed by phosphopantothenoylcysteine decarboxylase / phosphopantothenate---cysteine ligase: coaBC.
Step 4: Pantetheine 4'-phosphate <=> Dephospho-CoA. ATP + Pantetheine 4'-phosphate <=> Diphosphate + Dephospho-CoA (R03035, EC 2.7.7.3). Catalysed by pantetheine-phosphate adenylyltransferase: coaD (KSS96_27090).
Step 5: Dephospho-CoA => CoA. ATP + Dephospho-CoA <=> ADP + CoA (R00130, EC 2.7.1.24). Catalysed by dephospho-CoA kinase: coaE (KSS96_04770).

Reaction sequence 2:
Step 1: Uracil <=> 5,6-Dihydrouracil. 5,6-Dihydrouracil + NAD+ <=> Uracil + NADH + H+ (R00977, EC 1.3.1.1). Catalysed by dihydropyrimidine dehydrogenase (NAD+) subunit PreT: KSS96_18380; dihydropyrimidine dehydrogenase (NAD+) subunit PreA: preA (KSS96_18385).
Step 2: 5,6-Dihydrouracil => 3-Ureidopropionate. 5,6-Dihydrouracil + H2O <=> 3-Ureidopropionate (R02269, EC 3.5.2.2). Catalysed by dihydropyrimidinase: hydA (KSS96_18375).
Step 3: 3-Ureidopropionate => beta-Alanine. 3-Ureidopropionate + H2O <=> beta-Alanine + CO2 + Ammonia (R00905, EC 3.5.1.6). Catalysed by beta-ureidopropionase / N-carbamoyl-L-amino-acid hydrolase: KSS96_18365, KSS96_18725.
Step 4: New starting compound: Thymine => (R)-5,6-Dihydrothymine. (R)-5,6-Dihydrothymine + NAD+ <=> Thymine + NADH + H+ (R11026, EC 1.3.1.1). Catalysed by dihydropyrimidine dehydrogenase (NAD+) subunit PreT: KSS96_18380; dihydropyrimidine dehydrogenase (NAD+) subunit PreA: preA.
Step 5: (R)-5,6-Dihydrothymine => (R)-3-Ureidoisobutyrate. (R)-5,6-Dihydrothymine + H2O <=> (R)-3-Ureidoisobutyrate (R03055, EC 3.5.2.2). Catalysed by dihydropyrimidinase: hydA.
Step 6: (R)-3-Ureidoisobutyrate => (R)-3-Amino-2-methylpropanoate. (R)-3-Ureidoisobutyrate + H2O <=> (R)-3-Amino-2-methylpropanoate + CO2 + Ammonia (R04666, EC 3.5.1.6). Catalysed by beta-ureidopropionase / N-carbamoyl-L-amino-acid hydrolase: KSS96_18365, KSS96_18725.

Reaction sequence 3 (genes listed for only part of it):
Step 1: L-Valine <=> 3-Methyl-2-oxobutanoic acid. L-Valine + 2-Oxoglutarate <=> 3-Methyl-2-oxobutanoic acid + L-Glutamate (R01214, EC 2.6.1.42). Catalysed by branched-chain amino acid aminotransferase: KSS96_18610.
Step 2: 3-Methyl-2-oxobutanoic acid => 2-Dehydropantoate. 5,10-Methylenetetrahydrofolate + 3-Methyl-2-oxobutanoic acid + H2O <=> Tetrahydrofolate + 2-Dehydropantoate (R01226, EC 2.1.2.11). Catalysed by 3-methyl-2-oxobutanoate hydroxymethyltransferase: panB (KSS96_24290).
Step 3: 2-Dehydropantoate <=> (R)-Pantoate. (R)-Pantoate + NADP+ <=> 2-Dehydropantoate + NADPH + H+ (R02472, EC 1.1.1.169). Catalysed by 2-dehydropantoate 2-reductase: KSS96_09020, KSS96_22885.
Step 4: New starting compound: L-Aspartate => beta-Alanine. Reaction R00489. No gene is listed for this step.
Step 5: (R)-Pantoate + beta-Alanine => Pantothenate. ATP + (R)-Pantoate + beta-Alanine <=> AMP + Diphosphate + Pantothenate (R02473, EC 6.3.2.1). Catalysed by pantoate--beta-alanine ligase: panC (KSS96_24295).

Further reactions:
  3-Aminopropanal => beta-Alanine. 3-Aminopropanal + NAD+ + H2O <=> beta-Alanine + NADH + H+ (R00904, EC 1.2.1.3). Catalysed by aldehyde dehydrogenase (NAD+): KSS96_11045, KSS96_11630.
  Pantetheine 4'-phosphate <=> Dephospho-CoA. Dephospho-CoA + H2O <=> Pantetheine 4'-phosphate + AMP (R03036, EC 3.6.1.9). Catalysed by nucleoside triphosphate diphosphatase: mazG (KSS96_20835).
  Acyl-carrier protein => Pantetheine 4'-phosphate + Apo-[acyl-carrier protein]. Acyl-carrier protein + H2O <=> Pantetheine 4'-phosphate + Apo-[acyl-carrier protein] (R01623, EC 3.1.4.14). Catalysed by acyl carrier protein phosphodiesterase: KSS96_07725.
  Pyruvate => (S)-2-Acetolactate. (S)-2-Acetolactate + CO2 <=> 2 Pyruvate (R00226, EC 2.2.1.6). Catalysed by acetolactate synthase I/II/III large subunit: KSS96_11625, KSS96_24190; acetolactate synthase I/III small subunit: ilvN (KSS96_24185).
  (S)-2-Acetolactate => (R)-2,3-Dihydroxy-3-methylbutanoate. (R)-2,3-Dihydroxy-3-methylbutanoate + NADP+ <=> (S)-2-Acetolactate + NADPH + H+ (R04439, EC 1.1.1.86). Catalysed by ketol-acid reductoisomerase: ilvC (KSS96_24180).
  (R)-2,3-Dihydroxy-3-methylbutanoate => 3-Methyl-2-oxobutanoic acid. (R)-2,3-Dihydroxy-3-methylbutanoate <=> 3-Methyl-2-oxobutanoic acid + H2O (R04441, EC 4.2.1.9). Catalysed by dihydroxy-acid dehydratase: ilvD (KSS96_27125).
  Pantetheine => Pantetheine 4'-phosphate. ATP + Pantetheine <=> ADP + Pantetheine 4'-phosphate (R02971, EC 2.7.1.33). Catalysed by type III pantothenate kinase: KSS96_25880.
  N-((R)-Pantothenoyl)-L-cysteine => (R)-4'-Phosphopantothenoyl-L-cysteine. ATP + N-((R)-Pantothenoyl)-L-cysteine <=> ADP + (R)-4'-Phosphopantothenoyl-L-cysteine (R04391, EC 2.7.1.33). Catalysed by type III pantothenate kinase: KSS96_25880.

Compounds on the reference map, across all species:
CoA; Pyruvate; L-Aspartate; Adenosine 3',5'-bisphosphate; L-Cysteine; beta-Alanine; Uracil; 3-Methyl-2-oxobutanoic acid; L-Valine; Acyl-carrier protein; 5,6-Dihydrouracil; (R)-Pantoate; Spermine; Pantetheine; Pantothenate; Dephospho-CoA; 2-Dehydropantoate; (R)-4-Dehydropantoate; (R)-3,3-Dimethylmalate; Pantetheine 4'-phosphate; 3-Ureidopropionate; D-4'-Phosphopantothenate; Apo-[acyl-carrier protein]; N-((R)-Pantothenoyl)-L-cysteine; (R)-2,3-Dihydroxy-3-methylbutanoate; (R)-4'-Phosphopantothenoyl-L-cysteine; 3-Aminopropanal; Pantothenol; (S)-2-Acetolactate; (R)-4-Phosphopantoate

The pathway described above: Pantothenate and CoA biosynthesis - Pseudomonas asgharzadehiana
KEGG pathway pasg00770
Class: Metabolism > Metabolism of cofactors and vitamins

Modules complete in this genome:
  Valine/isoleucine biosynthesis, pyruvate => valine / 2-oxobutanoate => isoleucine (M00019)
  Pyrimidine degradation, uracil => beta-alanine, thymine => 3-aminoisobutanoate (M00046)
  Coenzyme A biosynthesis, pantothenate => CoA (M00120)

Related pathways:
  Glycolysis / Gluconeogenesis; Pyrimidine metabolism; Alanine, aspartate and glutamate metabolism; Cysteine and methionine metabolism; Arginine and proline metabolism; beta-Alanine metabolism; Propanoate metabolism
